Organism: Paenibacillus bovis. Proteins placed by automatic annotation (unreviewed entries).

Sub-pathway: protein N(6)-(lipoyl)lysine from octanoyl-[acyl-carrier-protein]
Step 1 of 2: lipoyl(octanoyl) transferase (EC 2.3.1.181). Genes: lipB (AR543_16840, A0A172ZK43)
  octanoyl-[ACP] + L-lysyl-[protein] = N(6)-octanoyl-L-lysyl-[protein] + holo-[ACP] + H(+) [RHEA:17665]

Pathway: protein lipoylation via endogenous pathway (protein modification) in Paenibacillus bovis.
